# Methane metabolism - Selenomonas ruminantium subsp. lactilytica
KEGG pathway sri00680
Organism: Selenomonas ruminantium subsp. lactilytica (Prokaryotes > Bacteria > other Bacillota > Selenomonas)
The steps and any description are KEGG's general ones. This genome's genes are matched to them by orthology.
Class: Metabolism > Energy metabolism

[Serine biosynthesis, glycerate-3P => serine (module M00020, partly present)]
Step 1: 3-Phospho-D-glycerate => 3-Phosphonooxypyruvate. 3-Phospho-D-glycerate + NAD+ <=> 3-Phosphonooxypyruvate + NADH + H+ (R01513, EC 1.1.1.95). Catalysed by D-3-phosphoglycerate dehydrogenase / 2-oxoglutarate reductase: serA (SELR_19360).
Step 2: 3-Phosphonooxypyruvate => O-Phospho-L-serine. O-Phospho-L-serine + 2-Oxoglutarate <=> 3-Phosphonooxypyruvate + L-Glutamate (R04173, EC 2.6.1.52). Catalysed by phosphoserine aminotransferase: serC (SELR_09980).
Step 3: O-Phospho-L-serine => L-Serine. Reaction R00582. No gene is listed for this step.

[Formaldehyde assimilation, ribulose monophosphate pathway (module M00345, partly present)]
Step 1: D-Ribulose 5-phosphate + Formaldehyde => D-arabino-Hex-3-ulose 6-phosphate. Reaction R05338. No gene is listed for this step.
Step 2: D-arabino-Hex-3-ulose 6-phosphate => D-Fructose 6-phosphate. Reaction R05339. No gene is listed for this step.
Step 3: D-Fructose 6-phosphate => D-Fructose 1,6-bisphosphate. ATP + D-Fructose 6-phosphate <=> ADP + D-Fructose 1,6-bisphosphate (R00756, EC 2.7.1.11). Catalysed by 6-phosphofructokinase 1: pfkA (SELR_28140), pfkA (SELR_25610); ATP-dependent phosphofructokinase / diphosphate-dependent phosphofructokinase: SELR_06670.
Step 4: D-Fructose 1,6-bisphosphate <=> D-Glyceraldehyde 3-phosphate. D-Fructose 1,6-bisphosphate <=> Glycerone phosphate + D-Glyceraldehyde 3-phosphate (R01068, EC 4.1.2.13). Catalysed by fructose-bisphosphate aldolase, class II: fba (SELR_11550).

[Further reactions]
  Glycine => L-Serine. 5,10-Methylenetetrahydrofolate + Glycine + H2O <=> Tetrahydrofolate + L-Serine (R00945, EC 2.1.2.1). Catalysed by glycine hydroxymethyltransferase: SELR_24280, SELR_24440, glyA (SELR_26260).
  2-Phospho-D-glycerate <=> Phosphoenolpyruvate. 2-Phospho-D-glycerate <=> Phosphoenolpyruvate + H2O (R00658, EC 4.2.1.11). Catalysed by enolase 1/2/3: eno (SELR_pSRC100040).
  Oxaloacetate => (S)-Malate. (S)-Malate + NAD+ <=> Oxaloacetate + NADH + H+ (R00342, EC 1.1.1.37). Catalysed by malate dehydrogenase: mdh (SELR_19080).
  (2R)-3-Sulfolactate => 3-Sulfopyruvate. (2R)-3-Sulfolactate + NAD+ <=> 3-Sulfopyruvate + NADH + H+ (R07136, EC 1.1.1.37). Catalysed by malate dehydrogenase: mdh.
  Methylamine => 2-(Methylthio)ethanesulfonate. Methylamine + Coenzyme M <=> Ammonia + 2-(Methylthio)ethanesulfonate (R09998, EC 2.1.1.248). Catalysed by methylamine---corrinoid protein Co-methyltransferase: mtmB (SELR_27700).
  Dimethylamine => 2-(Methylthio)ethanesulfonate. Dimethylamine + Coenzyme M <=> 2-(Methylthio)ethanesulfonate + Methylamine (R09999, EC 2.1.1.247, 2.1.1.249). Catalysed by dimethylamine corrinoid protein: SELR_27650.
  Trimethylamine => 2-(Methylthio)ethanesulfonate. Trimethylamine + Coenzyme M <=> 2-(Methylthio)ethanesulfonate + Dimethylamine (R09124, EC 2.1.1.247, 2.1.1.250). Catalysed by trimethylamine corrinoid protein: SELR_27710.
  D-Fructose 1,6-bisphosphate => D-Fructose 6-phosphate. D-Fructose 1,6-bisphosphate + H2O <=> D-Fructose 6-phosphate + Orthophosphate (R00762, EC 3.1.3.11). Catalysed by fructose-1,6-bisphosphatase III: fbp (SELR_01150).
  Methanol => 2-(Methylthio)ethanesulfonate. Methanol + Coenzyme M <=> 2-(Methylthio)ethanesulfonate + H2O (R09098, EC 2.1.1.246). Catalysed by [methyl-Co(III) methanol/glycine betaine-specific corrinoid protein]:coenzyme M methyltransferase: mtbA (SELR_27690).
  L-Serine => 5,10-Methylenetetrahydromethanopterin. L-Serine + 5,6,7,8-Tetrahydromethanopterin <=> 5,10-Methylenetetrahydromethanopterin + Glycine + H2O (R09099, EC 2.1.2.1). Catalysed by glycine hydroxymethyltransferase: SELR_24280, SELR_24440, glyA.
  2-Phospho-D-glycerate <=> 3-Phospho-D-glycerate (R01518, EC 5.4.2.12). Catalysed by 2,3-bisphosphoglycerate-independent phosphoglycerate mutase: gpmI (SELR_24160).
  Formate => CO2. Formate + NAD+ <=> H+ + CO2 + NADH (R00519, EC 1.17.1.9). Catalysed by formate dehydrogenase subunit gamma: fdoI (SELR_07920).
